Lipoate biosynthesis in Bisgaardia hudsonensis M327992

Genome GCF_013377195.1 (Gammaproteobacteria); 2 of 3 orthologous groups present.

- LipA, Lipoate synthase (COG0320; EC 2.8.1.8): A6A11_RS02065 (WP_132021515.1, 320 aa)
  [[Fe-S] cluster scaffold protein carrying a second [4Fe-4S](2+) cluster] + N(6)-octanoyl-L-lysyl-[protein] + 2 oxidized [2Fe-2S]-[ferredoxin] + 2 S-adenosyl-L-methionine + 4 H(+) = [[Fe-S] cluster scaffold protein] + N(6)-[(R)-dihydrolipoyl]-L-lysyl-[protein] + 4 Fe(3+) + 2 hydrogen sulfide + 2 5'-deoxyadenosine + 2 L-methionine + 2 reduced [2Fe-2S]-[ferredoxin]
- LipB, Lipoate-protein ligase B (COG0321; EC 2.3.1.181): A6A11_RS02060 (WP_132021513.1, 218 aa)
  octanoyl-[ACP] + L-lysyl-[protein] = N(6)-octanoyl-L-lysyl-[protein] + holo-[ACP] + H(+)
Not found in this genome: LplA (COG0095)
